Organism: Haloplanus aerogenes. Proteins placed by automatic annotation (unreviewed entries).

Sub-pathway: L-threonine from L-aspartate
Step 1 of 5: aspartate kinase (EC 2.7.2.4). Genes: DU502_01080 (A0A3G8QQQ8)
  L-aspartate + ATP = 4-phospho-L-aspartate + ADP [RHEA:23776]
Step 4 of 5: homoserine kinase (EC 2.7.1.39). Genes: thrB (DU502_15275, A0A3G8QY05)
  L-homoserine + ATP = O-phospho-L-homoserine + ADP + H(+) [RHEA:13985]
Step 5 of 5: threonine synthase (EC 4.2.3.1). Genes: DU502_00790 (A0A3G8QRF1)
  O-phospho-L-homoserine + H2O = L-threonine + phosphate [RHEA:10840]

Not placed at a step:
Other members. Genes: DU502_16695 (A0A3G8QZG4)

Pathway: L-threonine biosynthesis (amino-acid biosynthesis) in Haloplanus aerogenes.
